# Protein homeostasis > ubiquitin-proteasome system > membrane-associated protein degradation > ER-associated protein degradation (ERAD) > substrate processing > E4 multiubiquitination enzyme (UFD2)

Organism: Triticum aestivum
Source: MapMan bin assignment (PLAZA 5.0)

Genes assigned to this bin (3):
- LOC123149201 (probable ubiquitin conjugation factor E4)
- LOC123156160 (probable ubiquitin conjugation factor E4)
- LOC123167814 (probable ubiquitin conjugation factor E4)

Identifier: 19.2.4.2.3.1
Parent bin: Protein homeostasis > ubiquitin-proteasome system > membrane-associated protein degradation > ER-associated protein degradation (ERAD) > substrate processing
